N(7)-methylguanine-tRNA biosynthesis in Psilocybe cyanescens

Class: tRNA modification. Proteins placed by automatic annotation (unreviewed entries).

Member: tRNA (guanine(46)-N(7))-methyltransferase (EC 2.1.1.33). Genes: TRM8 (CVT25_013916, A0A409XJQ9)
  guanosine(46) in tRNA + S-adenosyl-L-methionine = N(7)-methylguanosine(46) in tRNA + S-adenosyl-L-homocysteine [RHEA:42708]
Other members. Genes: CVT25_013726 (A0A409XL10)
